DNA replication in Cryptosporidium meleagridis

Class: Genetic information processing. Proteins placed by automatic annotation (unreviewed entries).

Member: ribonucleoside-diphosphate reductase (EC 1.17.4.1). Genes: CmeUKMEL1_12775 (A0A2P4Z365)
  a 2'-deoxyribonucleoside 5'-diphosphate + [thioredoxin]-disulfide + H2O = a ribonucleoside 5'-diphosphate + [thioredoxin]-dithiol [RHEA:23252]
